Organism: Litoreibacter albidus. Proteins placed by automatic annotation (unreviewed entries).

Sub-pathway: heme O from protoheme
Step 1 of 1: heme o synthase (EC 2.5.1.141). Genes: ctaB (SAMN04488001_0323, A0A1H2QZ62)
  heme b + (2E,6E)-farnesyl diphosphate + H2O = Fe(II)-heme o + diphosphate [RHEA:28070]

Pathway: heme O biosynthesis (porphyrin-containing compound metabolism) in Litoreibacter albidus.
